Regulation of pyruvate dehydrogenase (PDH) complex

Organism: Bos taurus
Source: Reactome R-BTA-204174; GO: regulation of pyruvate decarboxylation to acetyl-CoA (GO:0010510)

Inferred computationally, by protein orthology, from the curated human pathway; names of forms and residue numbers follow that pathway's proteins.

PMID: 12676647

Parent pathway: Regulation of pyruvate metabolism

Steps, following the curated links (steps without a link are placed after those that make their inputs):

1. PDK isozymes phosphorylate PDHC subunit E1
2 ATP + PDH complex => p-lipo-PDH + H+ + 2 ADP
Compartment: mitochondrial matrix
Catalysed by: PDK isozyme dimers, pyruvate dehydrogenase (acetyl-transferring) kinase activity (EC 2.7.11.2)
Activators (+): NADH | Ac-CoA
Inhibitors (-): DCA:PDK2 | PYR
Where:
  PDH complex = complex of 6 DLD dimer:2xFAD, 12 PDHX, 22 PDH E1, 20 lipo-K132,K259-DLAT trimer
  DLD dimer:2xFAD = complex of 2 DLD, 2 FAD
  PDH E1 = complex of 2 TDP, 2 Mg2+, 2 PDHB, 2 K+, 2 PDHA1,2
  TDP = thiamine(1+) diphosphate(3-)
  PDHA1,2 = any of PDHA1(31-390), Homologues of PDHA2
  Homologues of PDHA2 = any of PDHA1(28-388), PDHA2
  lipo-K132,K259-DLAT trimer = complex of 3 Lipo-K259-DLAT homologue F1N690
  Lipo-K259-DLAT homologue F1N690: with N6-lipoyl-L-lysine at 259
  p-lipo-PDH = complex of 12 PDHX, 21 PDH E1, 6 aKADH E3 dimer, 20 lipo-K132,K259-DLAT trimer, phosphorylated pyruvate dehydrogenase E1 complex
  aKADH E3 dimer = complex of 2 DLD:FAD
  DLD:FAD = complex of DLD, FAD
  phosphorylated pyruvate dehydrogenase E1 complex = complex of 2 TDP, PDH E1
  PDK isozyme dimers = any of PDK1 dimer, PDK1:PDK2, PDK2 dimer, PDK3 dimer, PDK4 dimer
  PDK1 dimer = complex of 2 PDK1
  PDK1:PDK2 = complex of PDK1, PDK2(?-407)
  PDK2 dimer = complex of 2 PDK2(?-407)
  PDK3 dimer = complex of 2 PDK3(?-406)
  PDK4 dimer = complex of 2 PDK4(?-411)
  DCA:PDK2 = complex of DCA, PDK2(?-407)
  DCA = dichloroacetate [Guide to Pharmacology:4518]
  Ac-CoA = acetyl-CoA(4-)
  PYR = pyruvate
PMID: 37238738, 7499431, 33739396, 15491150, 11485553, 11486000, 9405293, 8798399
Follows, from another pathway: DLAT trimer transfers acetyl to CoA (in PDH complex synthesizes acetyl-CoA from PYR)
Followed by: step 2

2. PDP1,2 dephosphorylate p-lipo-PDH
p-lipo-PDH + 2 H2O => 2 Pi + PDH complex
Compartment: mitochondrial matrix
Catalysed by: PDP, [pyruvate dehydrogenase (acetyl-transferring)]-phosphatase activity (EC 3.1.3.43)
Activators (+): Mg2+
Where:
  PDP = any of PDP1 complex, PDP2 complex
  PDP1 complex = complex of PDPr:FAD, PDP1:2Mg2+
  PDPr:FAD = complex of FAD, PDPR
  PDP1:2Mg2+ = complex of PDP1, 2 Mg2+
  PDP2 complex = complex of PDPr:FAD, PDP2:2Mg2+
  PDP2:2Mg2+ = complex of PDP2, 2 Mg2+
PMID: 15855260, 9651365, 17532339, 9395502, 16574315
Followed by: step 1
Leads on, in another pathway, to: DLD dimer dehydrogenates dihydrolipoyl (in PDH complex synthesizes acetyl-CoA from PYR); PDH E1 decarboxylates PYR, transferring acetyl to DLAT (in PDH complex synthesizes acetyl-CoA from PYR); DLAT trimer transfers acetyl to CoA (in PDH complex synthesizes acetyl-CoA from PYR)

3. GSTZ1 dimer dehalogenates DCA
DCA + GSH => Cl- + H+ + GS-MCA
Compartment: mitochondrial matrix
Catalysed by: GSTZ1 dimer, glutathione transferase activity (EC 2.5.1.18)
Activators (+): GSH
Inhibitors (-): GS-MCA
Where:
  GSH = glutathione
  GS-MCA = S-(alpha-chlorocarboxymethyl)glutathione
  GSTZ1 dimer = complex of 2 A0A3Q1MEZ2, 2 GSH
PMID: 20884751, 9710704, 24637752, 9815194, 18096758, 11327815, 26850694, 18647626, 25079374, 21642471, 27771434

4. SIRT4 cleaves lipoyl from DLAT
NAD + Lipo-K259-DLAT homologue F1N690 + H2O => F1N690 + NAM + 2''-O-lipoyl-ADP-D-ribose
Compartment: mitochondrial matrix
Catalysed by: SIRT4:Zn2+, lipoamidase activity (EC 3.5.1.138)
Where:
  NAM = nicotinamide
  SIRT4:Zn2+ = complex of Zn2+, SIRT4
PMID: 25525879
Follows, from another pathway: DLD dimer dehydrogenates dihydrolipoyl (in PDH complex synthesizes acetyl-CoA from PYR)

5. DCA binds PDK2
DCA + PDK2(?-407) => DCA:PDK2
Compartment: mitochondrial matrix
PMID: 17544412, 11642366, 19833728, 27771434

Genes (15): A0A3Q1MEZ2, DLD, F1N690, PDHA1, PDHA2, PDHB, PDHX, PDK1, PDK2, PDK3, PDK4, PDP1, PDP2, PDPR, SIRT4